Organism: Sphaeramia orbicularis. Proteins placed by automatic annotation (unreviewed entries).

Member: glycogen(starch) synthase (EC 2.4.1.11). Genes: gys1 (A0A672YI28), gys2 (A0A673AHC7)
  [(1->4)-alpha-D-glucosyl](n) + UDP-alpha-D-glucose = [(1->4)-alpha-D-glucosyl](n+1) + UDP + H(+) [RHEA:18549]
Member: UTP--glucose-1-phosphate uridylyltransferase (EC 2.7.7.9). Genes: ugp2 (A0A672YZ06), ugp2b (A0A673BZJ7)
  alpha-D-glucose 1-phosphate + UTP + H(+) = UDP-alpha-D-glucose + diphosphate [RHEA:19889]

Pathway: glycogen biosynthesis (glycan biosynthesis) in Sphaeramia orbicularis.
